Siroheme biosynthesis in Solibacillus isronensis B3W22

Class: Porphyrin-containing compound metabolism. Proteins placed by automatic annotation (unreviewed entries).

Sub-pathway: sirohydrochlorin from precorrin-2
Step 1 of 1: precorrin-2 dehydrogenase (EC 1.3.1.76). Genes: sirC_2 (B857_02403, K1KQM5), sirC_1 (B857_01354, K1L5B1)
  precorrin-2 + NAD(+) = sirohydrochlorin + NADH + 2 H(+) [RHEA:15613]
